Sulfur relay system - Bacillus inaquosorum
KEGG pathway biq04122
Organism: Bacillus inaquosorum (Prokaryotes > Bacteria > Bacilli > Bacillus)
Projected from a reference pathway through KEGG orthologs, so not all of it need apply to this organism.
Class: Genetic Information Processing > Folding, sorting and degradation

[Interactions and regulation (reference wiring, genes placed by orthology)]
AN935_13450 [iscS]/AN935_13650 [iscS]/AN935_14820 [iscS] activates AN935_12815 [tusA].
AN935_07470 [moaD] binds AN935_07450 [moeB].
AN935_07470 [moaD] activates AN935_07465 [MOCS2B].
AN935_13450 [iscS]/AN935_13650 [iscS]/AN935_14820 [iscS] activates AN935_07450 [moeB].
AN935_13450 [iscS]/AN935_13650 [iscS]/AN935_14820 [iscS] activates AN935_14815 [thiI].
AN935_14815 [thiI] binds AN935_06075 [thiF].
AN935_06065 [thiS] activates AN935_06075 [thiF].

[Genes]
AN935_13450: cysteine desulfurase NifS [K04487; EC 2.8.1.7]
AN935_13650: cysteine desulfurase [K04487; EC 2.8.1.7]
AN935_14820: cysteine desulfurase [K04487; EC 2.8.1.7]
AN935_12815: hypothetical protein [K04085; EC 2.8.1.-]
AN935_13445: tRNA(5-methylaminomethyl-2-thiouridylate)-methyltransferase [K00566; EC 2.8.1.13]
AN935_07465: molybdenum cofactor biosynthesis protein MoaE [K03635; EC 2.8.1.12]
AN935_18565: cyclic pyranopterin phosphate synthase MoaA [K03639; EC 4.1.99.22]
AN935_07470: molybdopterin synthase sulfur carrier subunit [K03636]
AN935_07450: thiamine biosynthesis protein MoeB [K21029; EC 2.7.7.80]
AN935_03110: cyclic pyranopterin monophosphate synthase accessory protein [K03637; EC 4.6.1.17]
AN935_14755: molybdenum cofactor biosynthesis protein B [K03638; EC 2.7.7.75]
AN935_14815: thiamine biosynthesis protein ThiI [K03151; EC 2.8.1.4]
AN935_06065: thiamine biosynthesis protein ThiS [K03154]
AN935_06075: thiamine biosynthesis protein MoeB [K03148; EC 2.7.7.73]
